# Secondary metabolism > terpenoids > cycloartenol biosynthesis > cycloartenol synthase

Organism: Calamus simplicifolius
Source: MapMan bin assignment (PLAZA 5.0)

Genes assigned to this bin (1):
- CALSI_Maker00000212

Identifier: 9.1.5.3
Parent bin: Secondary metabolism > terpenoids > cycloartenol biosynthesis
